7-cyano-7-deazaguanine biosynthesis in Alysiella filiformis DSM 16848

Class: Purine metabolism. Proteins placed by automatic annotation (unreviewed entries).

Member: 6-carboxytetrahydropterin synthase (EC 4.1.2.50). Genes: SAMN02746062_01430 (A0A286ED78)
  7,8-dihydroneopterin 3'-triphosphate + H2O = 6-carboxy-5,6,7,8-tetrahydropterin + triphosphate + acetaldehyde + 2 H(+) [RHEA:27966]
Member: 7-carboxy-7-deazaguanine synthase (EC 4.3.99.3). Genes: queE (SAMN02746062_01429, A0A286ED90)
  6-carboxy-5,6,7,8-tetrahydropterin + H(+) = 7-carboxy-7-carbaguanine + NH4(+) [RHEA:27974]
Member: 7-cyano-7-deazaguanine synthase (EC 6.3.4.20). Genes: queC (SAMN02746062_00651, A0A286E6Q4)
  7-carboxy-7-carbaguanine + NH4(+) + 2 ATP = 7-cyano-7-carbaguanine + 2 AMP + 2 diphosphate + 2 H(+) [RHEA:27982]
